Pathway: Arginine biosynthesis - Haemophilus influenzae 10810 (serotype b)
KEGG pathway hiu00220
Organism: Haemophilus influenzae 10810 (serotype b) (Prokaryotes > Bacteria > other Gammaproteobacteria > Haemophilus)
Projected from a reference pathway through KEGG orthologs, so not all of it need apply to this organism.
Class: Metabolism > Amino acid metabolism

[Arginine biosynthesis, ornithine => arginine (module M00844, complete in this genome)]
(1) Carbamoyl phosphate + L-Ornithine => L-Citrulline. Carbamoyl phosphate + L-Ornithine <=> Orthophosphate + L-Citrulline (R01398, EC 2.1.3.3). Catalysed by ornithine carbamoyltransferase: HIB_07230.
(2) L-Citrulline + L-Aspartate => N-(L-Arginino)succinate. ATP + L-Citrulline + L-Aspartate <=> AMP + Diphosphate + N-(L-Arginino)succinate (R01954, EC 6.3.4.5). Catalysed by argininosuccinate synthase: HIB_19010.
(3) N-(L-Arginino)succinate => L-Arginine + Fumarate. N-(L-Arginino)succinate <=> Fumarate + L-Arginine (R01086, EC 4.3.2.1). Catalysed by argininosuccinate lyase: HIB_09440.

[Further reactions]
* Ammonia => L-Glutamine. ATP + L-Glutamate + Ammonia <=> ADP + Orthophosphate + L-Glutamine (R00253, EC 6.3.1.2). Catalysed by glutamine synthetase: HIB_09980.
* Ammonia <=> Carbamoyl phosphate. ATP + Ammonia + HCO3- <=> ADP + Carbamoyl phosphate + H2O (R00150, EC 2.7.2.2). Catalysed by carbamate kinase: HIB_07220.
* L-Glutamate <=> Ammonia. L-Glutamate + NADP+ + H2O <=> 2-Oxoglutarate + Ammonia + NADPH + H+ (R00248, EC 1.4.1.4). Catalysed by glutamate dehydrogenase (NADP+): HIB_02410.
* Urea => Ammonia + HCO3-. Urea + 2 H2O <=> HCO3- + 2 Ammonia (R13420, EC 3.5.1.5). Catalysed by urease subunit alpha: ureC (HIB_06630); urease subunit beta: HIB_06640; urease subunit gamma: ureA (HIB_06650).
* 2-Oxoglutarate => L-Glutamate. L-Alanine + 2-Oxoglutarate <=> Pyruvate + L-Glutamate (R00258, EC 2.6.1.2). Catalysed by alanine-synthesizing transaminase: HIB_04030.
* 2-Oxoglutarate => L-Glutamate. L-Aspartate + 2-Oxoglutarate <=> Oxaloacetate + L-Glutamate (R00355, EC 2.6.1.1). Catalysed by aspartate aminotransferase: HIB_17970.

[Modules complete in this genome]
* Arginine biosynthesis, ornithine => arginine (M00844)
